Organism: Paracoccus aurantiacus. Proteins placed by automatic annotation (unreviewed entries).

Member: L-rhamnose mutarotase (EC 5.1.3.32). Genes: rhaM (FQV27_08450, A0A5C6S5V2)
  alpha-L-rhamnose = beta-L-rhamnose [RHEA:25584]

Pathway: L-rhamnose metabolism (carbohydrate metabolism) in Paracoccus aurantiacus.
